A KEGG organism pathway
Organism: Danio rerio (zebrafish) (Eukaryotes > Animals > Fishes > Cypriniformes)
Projected from a reference pathway through KEGG orthologs, so not all of it need apply to this organism.

## Reaction sequence 1
1. Choline => Choline phosphate. ATP + Choline <=> ADP + Choline phosphate (R01021, EC 2.7.1.32). Catalysed by choline/ethanolamine kinase: chka (558499), chkb (563589).
2. Choline phosphate => CDP-choline. CTP + Choline phosphate <=> Diphosphate + CDP-choline (R01890, EC 2.7.7.15). Catalysed by choline-phosphate cytidylyltransferase: pcyt1ba (100001552), pcyt1aa (550327), pcyt1ab (553770), pcyt1bb (555725).
3. CDP-choline => Phosphatidylcholine. CDP-choline + 1,2-Diacyl-sn-glycerol <=> CMP + Phosphatidylcholine (R01321, EC 2.7.8.2). Catalysed by diacylglycerol cholinephosphotransferase: chpt1 (322605); choline/ethanolamine phosphotransferase: cept1a (560225), cept1b (570720).

## Reaction sequence 2
1. Phosphatidylethanolamine => Phosphatidyl-N-methylethanolamine. S-Adenosyl-L-methionine + Phosphatidylethanolamine <=> S-Adenosyl-L-homocysteine + Phosphatidyl-N-methylethanolamine (R02056, EC 2.1.1.17). Catalysed by phosphatidylethanolamine/phosphatidyl-N-methylethanolamine N-methyltransferase: pemt (393127).
2. Phosphatidyl-N-methylethanolamine => Phosphatidyl-N-dimethylethanolamine. S-Adenosyl-L-methionine + Phosphatidyl-N-methylethanolamine <=> S-Adenosyl-L-homocysteine + Phosphatidyl-N-dimethylethanolamine (R03424, EC 2.1.1.71). Catalysed by phosphatidylethanolamine/phosphatidyl-N-methylethanolamine N-methyltransferase: pemt.
3. Phosphatidyl-N-dimethylethanolamine => Phosphatidylcholine. S-Adenosyl-L-methionine + Phosphatidyl-N-dimethylethanolamine <=> S-Adenosyl-L-homocysteine + Phosphatidylcholine (R01320, EC 2.1.1.71). Catalysed by phosphatidylethanolamine/phosphatidyl-N-methylethanolamine N-methyltransferase: pemt.

## Reaction sequence 3
1. Ethanolamine => Ethanolamine phosphate. ATP + Ethanolamine <=> ADP + Ethanolamine phosphate (R01468, EC 2.7.1.82). Catalysed by ethanolamine kinase: etnk2 (555330), etnk1 (565971); choline/ethanolamine kinase: chka, chkb.
2. Ethanolamine phosphate => CDP-ethanolamine. CTP + Ethanolamine phosphate <=> Diphosphate + CDP-ethanolamine (R02038, EC 2.7.7.14). Catalysed by ethanolamine-phosphate cytidylyltransferase: pcyt2 (450016).
3. CDP-ethanolamine => Phosphatidylethanolamine. CDP-ethanolamine + 1,2-Diacyl-sn-glycerol <=> CMP + Phosphatidylethanolamine (R02057, EC 2.7.8.1). Catalysed by ethanolaminephosphotransferase: selenoi (557632); choline/ethanolamine phosphotransferase: cept1a, cept1b.

## Reaction sequence 4 (genes listed for only part of it)
1. Phosphatidate => CDP-diacylglycerol. CTP + Phosphatidate <=> Diphosphate + CDP-diacylglycerol (R01799, EC 2.7.7.41). Catalysed by phosphatidate cytidylyltransferase: cds1 (100002015), cds2 (394161).
2. CDP-diacylglycerol => Phosphatidylserine. Reaction R01800. No gene is listed for this step.
3. Phosphatidylserine => Phosphatidylethanolamine. Phosphatidylserine <=> Phosphatidylethanolamine + CO2 (R02055, EC 4.1.1.65). Catalysed by phosphatidylserine decarboxylase: pisd (553433).

## Further reactions
- Choline => Acetylcholine. Acetyl-CoA + Choline <=> CoA + Acetylcholine (R01023, EC 2.3.1.6). Catalysed by choline O-acetyltransferase: chata (100170938).
- Acetylcholine => Choline. Acetylcholine + H2O <=> Choline + Acetate (R01026, EC 3.1.1.7). Catalysed by acetylcholinesterase: ache (114549).
- Choline phosphate => Choline. Choline phosphate + H2O <=> Choline + Orthophosphate (R06871, EC 3.1.3.75). Catalysed by phosphoethanolamine/phosphocholine phosphatase: phospho1 (100002812).
- Phosphatidylcholine => Phosphatidate. Phosphatidylcholine + H2O <=> Phosphatidate + Choline (R01310, EC 3.1.4.4). Catalysed by phospholipase D1/2: pld1a (556641), pld2 (565743), pld1b (572492), si:ch211-168k14.2 (799278); phospholipase D3/4: pld3 (571938).
- Phosphatidate => 1,2-Diacyl-sn-glycerol. Phosphatidate + H2O <=> 1,2-Diacyl-sn-glycerol + Orthophosphate (R02239, EC 3.1.3.4). Catalysed by phospholipid phosphatase: plpp2b (335485), plpp3 (557680), ppap2d (559124), plpp2a (563806), plpp1a (569053), plpp1b (794598); phosphatidate phosphatase LPIN: lpin2 (558422), lpin1b (560638), zgc:123305 (641489), lpin1a (799099); diacylglycerol diphosphate phosphatase / phosphatidate phosphatase: plpp4 (100334794), plpp5 (431758).
- 1,2-Diacyl-sn-glycerol => Phosphatidate. ATP + 1,2-Diacyl-sn-glycerol <=> ADP + Phosphatidate (R02240, EC 2.7.1.107). Catalysed by diacylglycerol kinase (ATP): dgkh (100137124), dgkzb (100148835), dgke (100150463), dgki (100331649), dgkd (100334707), dgkq (101882539), dgkza (553380), dgkb (557324), dgkab (564739), si:dkey-172j4.3 (565122), dgkg (567728), dgkaa (724010).
- Phosphatidylcholine => 1-Acyl-sn-glycero-3-phosphocholine. Phosphatidylcholine + H2O <=> 1-Acyl-sn-glycero-3-phosphocholine + Fatty acid (R01315, EC 3.1.1.4). Catalysed by secretory phospholipase A2: proca1 (100149324), pla2g12a (402802), pla2g12b (406739), pla2g10 (436622), pla2g1b (571738), pla2g3 (641423); phospholipase B1, membrane-associated: si:dkey-177p2.18 (101886068), plb1 (560649); cytosolic phospholipase A2: pla2g4cl1 (100148581), si:ch73-55i23.1 (100148818), pla2g4aa (30554), zgc:101699 (492789), pla2g4ab (559087), pla2g4f.2 (565386), pla2g4f.1 (798864); calcium-independent phospholipase A2: pla2g6 (406370); HRAS-like suppressor 3: rarres3l (436896), rarres3 (767688).
- 1-Acyl-sn-glycero-3-phosphocholine => Phosphatidylcholine. Acyl-CoA + 1-Acyl-sn-glycero-3-phosphocholine <=> CoA + Phosphatidylcholine (R01318, EC 2.3.1.23). Catalysed by lysophosphatidylcholine acyltransferase / lyso-PAF acetyltransferase: 101884921, lpcat2 (553683), lpcat1 (555969); lysophospholipid acyltransferase: lpcat4 (327566); lysophospholipid acyltransferase 5: lpcat3 (555566).
- Phosphatidylcholine => 2-Acyl-sn-glycero-3-phosphocholine. Phosphatidylcholine + H2O <=> 2-Acyl-sn-glycero-3-phosphocholine + Fatty acid (R01316, EC 3.1.1.32). Catalysed by HRAS-like suppressor 3: rarres3l, rarres3.
- Phosphatidylcholine => 1-Acyl-sn-glycero-3-phosphocholine. Phosphatidylcholine + Sterol <=> 1-Acyl-sn-glycero-3-phosphocholine + Steryl ester (R02114, EC 2.3.1.43). Catalysed by lecithin-cholesterol acyltransferase: lcat (793137).
- 1-Acyl-sn-glycero-3-phosphocholine => sn-Glycero-3-phosphocholine. 1-Acyl-sn-glycero-3-phosphocholine + H2O <=> sn-Glycero-3-phosphocholine + Fatty acid (R02746, EC 3.1.1.5). Catalysed by lysophospholipase I: lypla1 (550279); lysophospholipase III: pla2g15 (335008); phospholipase B1, membrane-associated: si:dkey-177p2.18, plb1; lysophospholipid hydrolase: pnpla7b (503936), pnpla6 (560986).
- sn-Glycero-3-phosphocholine => sn-Glycerol 3-phosphate + Choline. sn-Glycero-3-phosphocholine + H2O <=> Choline + sn-Glycerol 3-phosphate (R01030, EC 3.1.4.2). Catalysed by glycerophosphocholine phosphodiesterase GPCPD1: gpcpd1 (492483); glycerophosphocholine phosphodiesterase: gdpd5b (560645).
- sn-Glycerol 3-phosphate <=> Glycerone phosphate. sn-Glycerol 3-phosphate + NAD+ <=> Glycerone phosphate + NADH + H+ (R00842, EC 1.1.1.8). Catalysed by glycerol-3-phosphate dehydrogenase (NAD+): gpd1b (325181), gpd1c (406615), gpd1l (449663), gpd1a (550404).
- Glycerone phosphate => Acylglycerone phosphate. Acyl-CoA + Glycerone phosphate <=> CoA + Acylglycerone phosphate (R01013, EC 2.3.1.42). Catalysed by glyceronephosphate O-acyltransferase: gnpat2 (336430), gnpat (572335).
- 1-Acyl-sn-glycerol 3-phosphate => Phosphatidate. Phosphatidate + CoA <=> 1-Acyl-sn-glycerol 3-phosphate + Acyl-CoA (R02241, EC 2.3.1.51). Catalysed by lysophosphatidate acyltransferase: agpat2 (777624); lysocardiolipin and lysophospholipid acyltransferase: lclat1 (406554); lysophospholipid acyltransferase 1/2: mboat2a (570695), mboat1 (572841), mboat2b (692278); lysophosphatidic acid acyltransferase / lysophosphatidylinositol acyltransferase: agpat4 (406265), agpat3 (406734); lysophosphatidiate acyltransferase: agpat5 (767778).
- sn-Glycerol 3-phosphate <=> Glycerone phosphate. sn-Glycerol 3-phosphate + FAD <=> Glycerone phosphate + FADH2 (R00848, EC 1.1.5.3). Catalysed by glycerol-3-phosphate dehydrogenase: gpd2 (751628).
- sn-Glycerol 3-phosphate => 1-Acyl-sn-glycerol 3-phosphate. sn-Glycerol 3-phosphate + Acyl-CoA <=> 1-Acyl-sn-glycerol 3-phosphate + CoA (R00851, EC 2.3.1.15). Catalysed by glycerol-3-phosphate O-acyltransferase 1/2: gpam (100332911), gpat2 (558437); glycerol-3-phosphate O-acyltransferase 3/4: gpat3 (436958), agpat9l (567414), gpat4 (678522).
- CDP-glycerol => sn-Glycerol 3-phosphate. CDP-glycerol + H2O <=> CMP + sn-Glycerol 3-phosphate (R00855, EC 3.6.1.16). Catalysed by manganese-dependent ADP-ribose/CDP-alcohol diphosphatase: adprm (393393).
- Phosphatidylcholine => Phosphatidylserine. Phosphatidylcholine + L-Serine <=> Phosphatidylserine + Choline (R07377). Catalysed by phosphatidylserine synthase 1: ptdss1a (393931), ptdss1b (559442).
- Phosphatidylserine => 2-Acyl-sn-glycero-3-phosphoserine. Phosphatidylserine + H2O <=> 2-Acyl-sn-glycero-3-phosphoserine + Fatty acid (R04034, EC 3.1.1.111, 3.1.1.32). Catalysed by phosphatidylserine sn-1 acylhydrolase: pla1a (334017); HRAS-like suppressor 3: rarres3l, rarres3.
- 2-Acyl-sn-glycero-3-phosphocholine => sn-Glycero-3-phosphocholine. 2-Acyl-sn-glycero-3-phosphocholine + H2O <=> sn-Glycero-3-phosphocholine + Fatty acid (R02747, EC 3.1.1.5). Catalysed by lysophospholipase II: lypla2 (393722); phospholipase B1, membrane-associated: si:dkey-177p2.18, plb1; lysophospholipid hydrolase: pnpla7b, pnpla6.
- Phosphatidylethanolamine => Phosphatidate. Phosphatidylethanolamine + H2O <=> Ethanolamine + Phosphatidate (R02051, EC 3.1.4.4). Catalysed by phospholipase D1/2: pld1a, pld2, pld1b, si:ch211-168k14.2; phospholipase D3/4: pld3.
- Phosphatidylethanolamine => Ethanolamine phosphate + 1,2-Diacyl-sn-glycerol. Phosphatidylethanolamine + H2O <=> 1,2-Diacyl-sn-glycerol + Ethanolamine phosphate (R02052, EC 3.1.4.62). Catalysed by sphingomyelin synthase / ceramide phosphoethanolamine synthase / phosphatidylethanolamine phospholipase C: sgms1a (492359), sgms2a (556193), sgms1b (566563); ceramide phosphoethanolamine synthase / phosphatidylethanolamine phospholipase C: samd8a (100037314), samd8b (100141337).
- Ethanolamine phosphate => Acetaldehyde. Ethanolamine phosphate + H2O <=> Acetaldehyde + Ammonia + Orthophosphate (R00748, EC 4.2.3.2). Catalysed by ethanolamine-phosphate phospho-lyase: etnppl (393421).
- Ethanolamine phosphate => N-Methylethanolamine phosphate. S-Adenosyl-L-methionine + Ethanolamine phosphate <=> S-Adenosyl-L-homocysteine + N-Methylethanolamine phosphate (R02037, EC 2.1.1.103). Catalysed by phosphoethanolamine N-methyltransferase: pmt (767699).
- N-Methylethanolamine phosphate => Phosphodimethylethanolamine. S-Adenosyl-L-methionine + N-Methylethanolamine phosphate <=> S-Adenosyl-L-homocysteine + Phosphodimethylethanolamine (R06868, EC 2.1.1.103). Catalysed by phosphoethanolamine N-methyltransferase: pmt.
- Phosphodimethylethanolamine => Choline phosphate. S-Adenosyl-L-methionine + Phosphodimethylethanolamine <=> S-Adenosyl-L-homocysteine + Choline phosphate (R06869, EC 2.1.1.103). Catalysed by phosphoethanolamine N-methyltransferase: pmt.
- Ethanolamine phosphate => Ethanolamine. Ethanolamine phosphate + H2O <=> Ethanolamine + Orthophosphate (R06870, EC 3.1.3.75). Catalysed by phosphoethanolamine/phosphocholine phosphatase: phospho1.
- Phosphatidylethanolamine => 1-Acyl-sn-glycero-3-phosphoethanolamine. Phosphatidylethanolamine + H2O <=> 1-Acyl-sn-glycero-3-phosphoethanolamine + Fatty acid (R02053, EC 3.1.1.4). Catalysed by secretory phospholipase A2: proca1, pla2g12a, pla2g12b, pla2g10, pla2g1b, pla2g3; phospholipase B1, membrane-associated: si:dkey-177p2.18, plb1; cytosolic phospholipase A2: pla2g4cl1, si:ch73-55i23.1, pla2g4aa, zgc:101699, pla2g4ab, pla2g4f.2, pla2g4f.1; calcium-independent phospholipase A2: pla2g6; HRAS-like suppressor 3: rarres3l, rarres3.
- 1-Acyl-sn-glycero-3-phosphoethanolamine => sn-Glycero-3-phosphoethanolamine. 1-Acyl-sn-glycero-3-phosphoethanolamine + H2O <=> Fatty acid + sn-Glycero-3-phosphoethanolamine (R03416, EC 3.1.1.5). Catalysed by lysophospholipase I: lypla1; phospholipase B1, membrane-associated: si:dkey-177p2.18, plb1; lysophospholipid hydrolase: pnpla7b, pnpla6.
- sn-Glycero-3-phosphoethanolamine => Ethanolamine + sn-Glycerol 3-phosphate. sn-Glycero-3-phosphoethanolamine + H2O <=> Ethanolamine + sn-Glycerol 3-phosphate (R01470, EC 3.1.4.2). Catalysed by glycerophosphocholine phosphodiesterase GPCPD1: gpcpd1; glycerophosphocholine phosphodiesterase: gdpd5b.
- 1-Acyl-sn-glycero-3-phosphoethanolamine => Phosphatidylethanolamine. Phosphatidylethanolamine + CoA <=> 1-Acyl-sn-glycero-3-phosphoethanolamine + Acyl-CoA (R04480, EC 2.3.1.23). Catalysed by lysophospholipid acyltransferase: lpcat4; lysophospholipid acyltransferase 5: lpcat3; lysophospholipid acyltransferase 1/2: mboat2a, mboat1, mboat2b.
- Phosphatidylethanolamine => 2-Acyl-sn-glycero-3-phosphoethanolamine. Phosphatidylethanolamine + H2O <=> 2-Acyl-sn-glycero-3-phosphoethanolamine + Fatty acid (R02054, EC 3.1.1.32). Catalysed by HRAS-like suppressor 3: rarres3l, rarres3.
- 2-Acyl-sn-glycero-3-phosphoethanolamine => sn-Glycero-3-phosphoethanolamine. 2-Acyl-sn-glycero-3-phosphoethanolamine + H2O <=> Fatty acid + sn-Glycero-3-phosphoethanolamine (R03417, EC 3.1.1.5). Catalysed by lysophospholipase II: lypla2; phospholipase B1, membrane-associated: si:dkey-177p2.18, plb1; lysophospholipid hydrolase: pnpla7b, pnpla6.
- Phosphatidylethanolamine => Phosphatidylserine. Phosphatidylethanolamine + L-Serine <=> Phosphatidylserine + Ethanolamine (R07376, EC 2.7.8.29). Catalysed by phosphatidylserine synthase 2: ptdss2 (100004136).
- CDP-diacylglycerol => Phosphatidylglycerophosphate. CDP-diacylglycerol + sn-Glycerol 3-phosphate <=> CMP + Phosphatidylglycerophosphate (R01801, EC 2.7.8.5). Catalysed by CDP-diacylglycerol---glycerol-3-phosphate 3-phosphatidyltransferase: pgs1 (100534896).
- CDP-diacylglycerol + Phosphatidylglycerol => Cardiolipin. Phosphatidylglycerol + CDP-diacylglycerol <=> Cardiolipin + CMP (R02030, EC 2.7.8.41). Catalysed by cardiolipin synthase (CMP-forming): crls1 (405867).
- Monolysocardiolipin => Cardiolipin. Acyl-CoA + Monolysocardiolipin <=> CoA + Cardiolipin (R09037, EC 2.3.1.-). Catalysed by monolysocardiolipin acyltransferase: tafazzin (321965); lysocardiolipin and lysophospholipid acyltransferase: lclat1.
- CDP-diacylglycerol => 1-Phosphatidyl-D-myo-inositol. CDP-diacylglycerol + myo-Inositol <=> CMP + 1-Phosphatidyl-D-myo-inositol (R01802, EC 2.7.8.11). Catalysed by CDP-diacylglycerol--inositol 3-phosphatidyltransferase: cdipt (404620).
- 1-Acylglycerophosphoinositol => 1-Phosphatidyl-D-myo-inositol. Acyl-CoA + 1-Acylglycerophosphoinositol <=> CoA + 1-Phosphatidyl-D-myo-inositol (R09034, EC 2.3.1.-). Catalysed by lysocardiolipin and lysophospholipid acyltransferase: lclat1; lysophospholipid acyltransferase 7: mboat7 (393509); lysophosphatidic acid acyltransferase / lysophosphatidylinositol acyltransferase: agpat4, agpat3.
- 1-Acyl-sn-glycero-3-phosphoserine => Phosphatidylserine. Acyl-CoA + 1-Acyl-sn-glycero-3-phosphoserine <=> CoA + Phosphatidylserine (R09035, EC 2.3.1.-). Catalysed by lysophospholipid acyltransferase: lpcat4; lysophospholipid acyltransferase 5: lpcat3; lysophospholipid acyltransferase 1/2: mboat2a, mboat1, mboat2b.
- 1-Acyl-sn-glycero-3-phosphoglycerol => Phosphatidylglycerol. Acyl-CoA + 1-Acyl-sn-glycero-3-phosphoglycerol <=> CoA + Phosphatidylglycerol (R09036, EC 2.3.1.-). Catalysed by lysophosphatidylcholine acyltransferase / lyso-PAF acetyltransferase: 101884921, lpcat2, lpcat1; lysophospholipid acyltransferase: lpcat4; lysocardiolipin and lysophospholipid acyltransferase: lclat1; lysophosphatidylglycerol acyltransferase 1: lpgat1 (561832).

Name of this pathway: Glycerophospholipid metabolism - Danio rerio (zebrafish)
KEGG pathway dre00564
Class: Metabolism > Lipid metabolism

## Modules complete in this genome
- Phosphatidylcholine (PC) biosynthesis, choline => PC (M00090)
- Phosphatidylcholine (PC) biosynthesis, PE => PC (M00091)
- Phosphatidylethanolamine (PE) biosynthesis, ethanolamine => PE (M00092)
